Valine, leucine and isoleucine biosynthesis - Providencia lanzhouensis
KEGG pathway plaz00290
Organism: Providencia lanzhouensis (Prokaryotes > Bacteria > Enterobacteria > Providencia)
Derived from the reference map by orthology, which does not show that the pathway is active here.
Class: Metabolism > Amino acid metabolism

Valine/isoleucine biosynthesis, pyruvate => valine / 2-oxobutanoate => isoleucine (module M00019, complete in this genome):
1. Pyruvate => (S)-2-Acetolactate. (S)-2-Acetolactate + CO2 <=> 2 Pyruvate (R00226, EC 2.2.1.6). Catalysed by acetolactate synthase I/II/III large subunit: ilvB (ACIH2S_02585), ilvI (ACIH2S_14135), ilvG (ACIH2S_18430); acetolactate synthase I/III small subunit: ilvN (ACIH2S_02590), ilvN (ACIH2S_14130); acetolactate synthase II small subunit: ilvM (ACIH2S_18425).
2. (S)-2-Acetolactate <=> 3-Hydroxy-3-methyl-2-oxobutanoic acid (R05071, EC 1.1.1.86). Catalysed by ketol-acid reductoisomerase: ilvC (ACIH2S_18400).
3. 3-Hydroxy-3-methyl-2-oxobutanoic acid <=> (R)-2,3-Dihydroxy-3-methylbutanoate. (R)-2,3-Dihydroxy-3-methylbutanoate + NADP+ <=> 3-Hydroxy-3-methyl-2-oxobutanoic acid + NADPH + H+ (R04440, EC 1.1.1.86). Catalysed by ketol-acid reductoisomerase: ilvC.
- Alternative to steps 2-3: (S)-2-Acetolactate => (R)-2,3-Dihydroxy-3-methylbutanoate. (R)-2,3-Dihydroxy-3-methylbutanoate + NADP+ <=> (S)-2-Acetolactate + NADPH + H+ (R04439, EC 1.1.1.86). Catalysed by ketol-acid reductoisomerase: ilvC.
4. (R)-2,3-Dihydroxy-3-methylbutanoate => 3-Methyl-2-oxobutanoic acid. (R)-2,3-Dihydroxy-3-methylbutanoate <=> 3-Methyl-2-oxobutanoic acid + H2O (R04441, EC 4.2.1.9). Catalysed by dihydroxy-acid dehydratase: ilvD (ACIH2S_18415).
5. 3-Methyl-2-oxobutanoic acid => L-Valine. L-Valine + 2-Oxoglutarate <=> 3-Methyl-2-oxobutanoic acid + L-Glutamate (R01214, EC 2.6.1.42). Catalysed by branched-chain amino acid aminotransferase: ACIH2S_18420.
6. New starting compound: 2-Oxobutanoate => (S)-2-Aceto-2-hydroxybutanoate. Pyruvate + 2-Oxobutanoate <=> (S)-2-Aceto-2-hydroxybutanoate + CO2 (R08648, EC 2.2.1.6). Catalysed by acetolactate synthase I/II/III large subunit: ilvB, ilvI, ilvG; acetolactate synthase I/III small subunit: ilvN; acetolactate synthase II small subunit: ilvM.
7. (S)-2-Aceto-2-hydroxybutanoate <=> (R)-3-Hydroxy-3-methyl-2-oxopentanoate (R05069, EC 1.1.1.86). Catalysed by ketol-acid reductoisomerase: ilvC.
8. (R)-3-Hydroxy-3-methyl-2-oxopentanoate <=> (R)-2,3-Dihydroxy-3-methylpentanoate. (R)-2,3-Dihydroxy-3-methylpentanoate + NADP+ <=> (R)-3-Hydroxy-3-methyl-2-oxopentanoate + NADPH + H+ (R05068, EC 1.1.1.86). Catalysed by ketol-acid reductoisomerase: ilvC.
9. (R)-2,3-Dihydroxy-3-methylpentanoate => (S)-3-Methyl-2-oxopentanoic acid. (R)-2,3-Dihydroxy-3-methylpentanoate <=> (S)-3-Methyl-2-oxopentanoic acid + H2O (R05070, EC 4.2.1.9). Catalysed by dihydroxy-acid dehydratase: ilvD.
10. (S)-3-Methyl-2-oxopentanoic acid => L-Isoleucine. L-Isoleucine + 2-Oxoglutarate <=> (S)-3-Methyl-2-oxopentanoic acid + L-Glutamate (R02199, EC 2.6.1.42). Catalysed by branched-chain amino acid aminotransferase: ACIH2S_18420.

Leucine biosynthesis, 2-oxoisovalerate => 2-oxoisocaproate (module M00432, complete in this genome):
1. 3-Methyl-2-oxobutanoic acid + Acetyl-CoA => alpha-Isopropylmalate. alpha-Isopropylmalate + CoA <=> Acetyl-CoA + 3-Methyl-2-oxobutanoic acid + H2O (R01213, EC 2.3.3.13). Catalysed by 2-isopropylmalate synthase: leuA (ACIH2S_14150).
2. alpha-Isopropylmalate <=> (2R,3S)-3-Isopropylmalate. alpha-Isopropylmalate <=> 2-Isopropylmaleate + H2O (R03968, EC 4.2.1.33). Catalysed by 3-isopropylmalate/(R)-2-methylmalate dehydratase large subunit: leuC (ACIH2S_14160); 3-isopropylmalate/(R)-2-methylmalate dehydratase small subunit: leuD (ACIH2S_14165). Then: (2R,3S)-3-Isopropylmalate <=> 2-Isopropylmaleate + H2O (R04001, EC 4.2.1.33). Catalysed by 3-isopropylmalate/(R)-2-methylmalate dehydratase large subunit: leuC; 3-isopropylmalate/(R)-2-methylmalate dehydratase small subunit: leuD.
3. (2R,3S)-3-Isopropylmalate => 4-Methyl-2-oxopentanoate. (2R,3S)-3-Isopropylmalate + NAD+ <=> (2S)-2-Isopropyl-3-oxosuccinate + NADH + H+ (R04426, EC 1.1.1.85). Catalysed by 3-isopropylmalate dehydrogenase: leuB (ACIH2S_14155). Then: 4-Methyl-2-oxopentanoate + CO2 <=> (2S)-2-Isopropyl-3-oxosuccinate (R01652). Non-enzymatic.

Isoleucine biosynthesis, pyruvate => 2-oxobutanoate (module M00535, partly present):
1. Pyruvate => (R)-2-Methylmalate. Reaction R07399. No gene is listed for this step.
2. (R)-2-Methylmalate => 2-Methylmaleate. (R)-2-Methylmalate <=> 2-Methylmaleate + H2O (R03896, EC 4.2.1.35). Catalysed by 3-isopropylmalate/(R)-2-methylmalate dehydratase large subunit: leuC; 3-isopropylmalate/(R)-2-methylmalate dehydratase small subunit: leuD.
3. 2-Methylmaleate => D-erythro-3-Methylmalate. 2-Methylmaleate + H2O <=> D-erythro-3-Methylmalate (R03898, EC 4.2.1.35). Catalysed by 3-isopropylmalate/(R)-2-methylmalate dehydratase large subunit: leuC; 3-isopropylmalate/(R)-2-methylmalate dehydratase small subunit: leuD.
4. D-erythro-3-Methylmalate => 2-Oxobutanoate. 2-Oxobutanoate + CO2 + NADH + H+ <=> D-erythro-3-Methylmalate + NAD+ (R00994, EC 1.1.1.85). Catalysed by 3-isopropylmalate dehydrogenase: leuB.

Further reactions:
- L-Threonine => 2-Oxobutanoate. L-Threonine <=> 2-Oxobutanoate + Ammonia (R00996, EC 4.3.1.19). Catalysed by threonine dehydratase: ilvA (ACIH2S_18410).
- 3-Methyl-2-oxobutanoic acid <=> L-Valine. L-Valine + Pyruvate <=> 3-Methyl-2-oxobutanoic acid + L-Alanine (R01215, EC 2.6.1.66). Catalysed by valine--pyruvate aminotransferase: ACIH2S_01450; alanine-synthesizing transaminase: ACIH2S_12180.
- L-Leucine <=> 4-Methyl-2-oxopentanoate. L-Leucine + 2-Oxoglutarate <=> 4-Methyl-2-oxopentanoate + L-Glutamate (R01090, EC 2.6.1.42). Catalysed by branched-chain amino acid aminotransferase: ACIH2S_18420.

Modules complete in this genome:
- Valine/isoleucine biosynthesis, pyruvate => valine / 2-oxobutanoate => isoleucine (M00019)
- Isoleucine biosynthesis, threonine => 2-oxobutanoate => isoleucine (M00570)
- Leucine biosynthesis, 2-oxoisovalerate => 2-oxoisocaproate (M00432)
